Glutathione redox reactions II

Organism: Daucus carota
Source: Plant Reactome R-DCA-1119298

Inferred computationally, by protein orthology, from the curated rice pathway; names of forms and residue numbers follow that pathway's proteins.

Parent pathway: Cofactor biosyntheses

Steps:

Reaction 1: Glutathione-disulfide reductase
Reaction: GSSG + NADPH + H+ → 2 GSH + NADP+
Compartment: cytosol
Enzyme or catalyst: Glutathione-disulfide reductase., glutathione-disulfide reductase (NADPH) activity (EC 1.8.1.7)
Where:
  GSSG = glutathione disulfide(2-)
  GSH = glutathionate(1-)
  Glutathione-disulfide reductase. = any of LOC108204707, LOC108209658
Follows, from another pathway: glutathione peroxidase (in Glutathione redox reactions I)
Leads on, in another pathway, to: glutathione peroxidase (in Glutathione redox reactions I)

Genes (2): LOC108204707, LOC108209658